# Citrate cycle (TCA cycle) - Chryseobacterium oryzae
KEGG pathway corz00020
Organism: Chryseobacterium oryzae (Prokaryotes > Bacteria > Bacteroidota > Chryseobacterium)
The steps and any description are KEGG's general ones. This genome's genes are matched to them by orthology.
Class: Metabolism > Carbohydrate metabolism

The citrate cycle (TCA cycle, Krebs cycle) is an important aerobic pathway for the final steps of the oxidation of carbohydrates and fatty acids. The cycle starts with acetyl-CoA, the activated form of acetate, derived from glycolysis and pyruvate oxidation for carbohydrates and from beta oxidation of fatty acids. The two-carbon acetyl group in acetyl-CoA is transferred to the four-carbon compound of oxaloacetate to form the six-carbon compound of citrate. In a series of reactions two carbons in citrate are oxidized to CO2 and the reaction pathway supplies NADH for use in the oxidative phosphorylation and other metabolic processes. The pathway also supplies important precursor metabolites including 2-oxoglutarate. At the end of the cycle the remaining four-carbon part is transformed back to oxaloacetate. According to the genome sequence data, many organisms seem to lack genes for the full cycle, but contain genes for specific segments.

## Citrate cycle (TCA cycle, Krebs cycle) (module M00009, complete in this genome)
(1) Acetyl-CoA + Oxaloacetate <=> Citrate. Citrate + CoA <=> Acetyl-CoA + H2O + Oxaloacetate (R00351, EC 2.3.3.1). Catalysed by citrate synthase: MTP08_01485.
(2) Citrate <=> Isocitrate. Citrate <=> cis-Aconitate + H2O (R01325, EC 4.2.1.3). Catalysed by aconitate hydratase: MTP08_13115; aconitate hydratase 2 / 2-methylisocitrate dehydratase: MTP08_13110. Then: Isocitrate <=> cis-Aconitate + H2O (R01900, EC 4.2.1.3). Catalysed by aconitate hydratase: MTP08_13115; aconitate hydratase 2 / 2-methylisocitrate dehydratase: MTP08_13110. Alternatively: Citrate <=> Isocitrate (R01324, EC 4.2.1.3). Catalysed by aconitate hydratase: MTP08_13115; aconitate hydratase 2 / 2-methylisocitrate dehydratase: MTP08_13110.
(3) Isocitrate => 2-Oxoglutarate. Isocitrate + NADP+ <=> Oxalosuccinate + NADPH + H+ (R01899, EC 1.1.1.42). Catalysed by isocitrate dehydrogenase: MTP08_04955. Then: Oxalosuccinate <=> 2-Oxoglutarate + CO2 (R00268, EC 1.1.1.42). Catalysed by isocitrate dehydrogenase: MTP08_04955. Alternatively: Isocitrate + NADP+ <=> 2-Oxoglutarate + CO2 + NADPH + H+ (R00267, EC 1.1.1.42). Catalysed by isocitrate dehydrogenase: MTP08_04955.
(4) 2-Oxoglutarate + Enzyme N6-(lipoyl)lysine => [Dihydrolipoyllysine-residue succinyltransferase] S-succinyldihydrolipoyllysine. 2-Oxoglutarate + Thiamin diphosphate <=> 3-Carboxy-1-hydroxypropyl-ThPP + CO2 (R00621, EC 1.2.4.2). Catalysed by 2-oxoglutarate dehydrogenase E1 component: MTP08_05355. Then: 3-Carboxy-1-hydroxypropyl-ThPP + Enzyme N6-(lipoyl)lysine <=> [Dihydrolipoyllysine-residue succinyltransferase] S-succinyldihydrolipoyllysine + Thiamin diphosphate (R03316, EC 1.2.4.2). Catalysed by 2-oxoglutarate dehydrogenase E1 component: MTP08_05355. Alternatively: 2-Oxoglutarate + Enzyme N6-(lipoyl)lysine <=> [Dihydrolipoyllysine-residue succinyltransferase] S-succinyldihydrolipoyllysine + CO2 (R01700, EC 1.2.4.2). Catalysed by 2-oxoglutarate dehydrogenase E1 component: MTP08_05355.
(5) [Dihydrolipoyllysine-residue succinyltransferase] S-succinyldihydrolipoyllysine <=> Succinyl-CoA + Enzyme N6-(dihydrolipoyl)lysine. Succinyl-CoA + Enzyme N6-(dihydrolipoyl)lysine <=> CoA + [Dihydrolipoyllysine-residue succinyltransferase] S-succinyldihydrolipoyllysine (R02570, EC 2.3.1.61). Catalysed by 2-oxoglutarate dehydrogenase E2 component (dihydrolipoamide succinyltransferase): MTP08_03460, odhB (MTP08_05360).
(6) Enzyme N6-(dihydrolipoyl)lysine <=> Enzyme N6-(lipoyl)lysine. Enzyme N6-(dihydrolipoyl)lysine + NAD+ <=> Enzyme N6-(lipoyl)lysine + NADH + H+ (R07618, EC 1.8.1.4). Catalysed by dihydrolipoyl dehydrogenase: lpdA (MTP08_08275), lpdA (MTP08_08900).
(7) Succinyl-CoA <=> Succinate. ATP + Succinate + CoA <=> ADP + Orthophosphate + Succinyl-CoA (R00405, EC 6.2.1.5). Catalysed by succinyl-CoA synthetase alpha subunit: sucD (MTP08_02865); succinyl-CoA synthetase beta subunit: sucC (MTP08_02445).
(8) Succinate <=> Fumarate. Quinone + Succinate <=> Hydroquinone + Fumarate (R02164, EC 1.3.5.1). Catalysed by succinate dehydrogenase flavoprotein subunit: MTP08_10920, MTP08_11695; succinate dehydrogenase iron-sulfur subunit: MTP08_10915, MTP08_11690; succinate dehydrogenase cytochrome b subunit: MTP08_10925, MTP08_11700.
(9) Fumarate <=> (S)-Malate. (S)-Malate <=> Fumarate + H2O (R01082, EC 4.2.1.2). Catalysed by fumarate hydratase, class I: MTP08_00235; fumarate hydratase, class II: fumC (MTP08_00240).
(10) (S)-Malate => Oxaloacetate. (S)-Malate + NAD+ <=> Oxaloacetate + NADH + H+ (R00342, EC 1.1.1.37). Catalysed by malate dehydrogenase: MTP08_09040. Alternatively: (S)-Malate + Quinone <=> Oxaloacetate + Hydroquinone (R00361, EC 1.1.5.4). Catalysed by malate dehydrogenase (quinone): mqo (MTP08_11810).

## Pyruvate oxidation, pyruvate => acetyl-CoA (module M00307, complete in this genome)
(1) Pyruvate + Thiamin diphosphate => 2-(alpha-Hydroxyethyl)thiamine diphosphate. Pyruvate + Thiamin diphosphate <=> 2-(alpha-Hydroxyethyl)thiamine diphosphate + CO2 (R00014, EC 1.2.4.1). Catalysed by pyruvate dehydrogenase E1 component subunit alpha: pdhA (MTP08_05850); pyruvate dehydrogenase E1 component subunit beta: MTP08_11085.
(2) 2-(alpha-Hydroxyethyl)thiamine diphosphate + Enzyme N6-(lipoyl)lysine <=> [Dihydrolipoyllysine-residue acetyltransferase] S-acetyldihydrolipoyllysine + Thiamin diphosphate (R03270, EC 1.2.4.1). Catalysed by pyruvate dehydrogenase E1 component subunit alpha: pdhA; pyruvate dehydrogenase E1 component subunit beta: MTP08_11085.
(3) [Dihydrolipoyllysine-residue acetyltransferase] S-acetyldihydrolipoyllysine <=> Acetyl-CoA + Enzyme N6-(dihydrolipoyl)lysine. Acetyl-CoA + Enzyme N6-(dihydrolipoyl)lysine <=> CoA + [Dihydrolipoyllysine-residue acetyltransferase] S-acetyldihydrolipoyllysine (R02569, EC 2.3.1.12). Catalysed by pyruvate dehydrogenase E2 component (dihydrolipoyllysine-residue acetyltransferase): MTP08_05855.
  Alternative to steps 1-3: Pyruvate => Acetyl-CoA. Pyruvate + CoA + NAD+ <=> Acetyl-CoA + CO2 + NADH + H+ (R00209, EC 1.2.1.104). Catalysed by pyruvate dehydrogenase E1 component subunit alpha: pdhA; pyruvate dehydrogenase E1 component subunit beta: MTP08_11085; dihydrolipoyl dehydrogenase: lpdA; pyruvate dehydrogenase E2 component (dihydrolipoyllysine-residue acetyltransferase): MTP08_05855.
(4) Enzyme N6-(dihydrolipoyl)lysine <=> Enzyme N6-(lipoyl)lysine. Reaction R07618 (lpdA), as in step 6 of module M00009.

## Further reactions
  Oxaloacetate => Phosphoenolpyruvate. ATP + Oxaloacetate <=> ADP + Phosphoenolpyruvate + CO2 (R00341, EC 4.1.1.49). Catalysed by phosphoenolpyruvate carboxykinase (ATP): pckA (MTP08_00950).

## Compounds on the reference map, across all species
Pyruvate; Acetyl-CoA; 2-Oxoglutarate; Oxaloacetate; Succinate; Thiamin diphosphate; Phosphoenolpyruvate; Succinyl-CoA; Fumarate; (S)-Malate; Citrate; Isocitrate; cis-Aconitate; 2-(alpha-Hydroxyethyl)thiamine diphosphate; Oxalosuccinate; 3-Carboxy-1-hydroxypropyl-ThPP; Enzyme N6-(lipoyl)lysine; Enzyme N6-(dihydrolipoyl)lysine; [Dihydrolipoyllysine-residue succinyltransferase] S-succinyldihydrolipoyllysine; [Dihydrolipoyllysine-residue acetyltransferase] S-acetyldihydrolipoyllysine

## Modules complete in this genome
  Citrate cycle, first carbon oxidation, oxaloacetate => 2-oxoglutarate (M00010)
  Citrate cycle, second carbon oxidation, 2-oxoglutarate => oxaloacetate (M00011)
  Gluconeogenesis, oxaloacetate => fructose-6P (M00003)
  Citrate cycle (TCA cycle, Krebs cycle) (M00009)
  Pyruvate oxidation, pyruvate => acetyl-CoA (M00307)

## Related pathways
  Glycolysis / Gluconeogenesis; Ascorbate and aldarate metabolism; Fatty acid biosynthesis; Fatty acid degradation; Oxidative phosphorylation; Arginine biosynthesis; Alanine, aspartate and glutamate metabolism; Valine, leucine and isoleucine degradation; Tyrosine metabolism; D-Amino acid metabolism; Glyoxylate and dicarboxylate metabolism
